Lipopolysaccharide biosynthesis - Dickeya zeae
KEGG pathway dzc00540
Organism: Dickeya zeae (Prokaryotes > Bacteria > Enterobacteria > Dickeya)
Genes are placed on KEGG's reference pathway by orthology. The organism may not use every step.
Only part of this genome's gene assignments is listed here.
Class: Metabolism > Glycan biosynthesis and metabolism

KDO2-lipid A biosynthesis, Raetz pathway, LpxL-LpxM type (module M00060, complete in this genome):
(1) UDP-N-acetyl-alpha-D-glucosamine => UDP-3-O-(3-hydroxytetradecanoyl)-N-acetylglucosamine. Reaction R04567.
(2) UDP-3-O-(3-hydroxytetradecanoyl)-N-acetylglucosamine => UDP-3-O-(3-hydroxytetradecanoyl)-D-glucosamine. UDP-3-O-(3-hydroxytetradecanoyl)-N-acetylglucosamine + H2O <=> UDP-3-O-(3-hydroxytetradecanoyl)-D-glucosamine + Acetate (R04587, EC 3.5.1.108). Catalysed by UDP-3-O-[3-hydroxymyristoyl] N-acetylglucosamine deacetylase: lpxC (W909_16915).
(3) UDP-3-O-(3-hydroxytetradecanoyl)-D-glucosamine => UDP-2,3-bis(3-hydroxytetradecanoyl)glucosamine. UDP-3-O-(3-hydroxytetradecanoyl)-D-glucosamine + (3R)-3-Hydroxytetradecanoyl-[acyl-carrier protein] <=> UDP-2,3-bis(3-hydroxytetradecanoyl)glucosamine + Acyl-carrier protein (R04550, EC 2.3.1.191). Catalysed by UDP-3-O-[3-hydroxymyristoyl] glucosamine N-acyltransferase: lpxD (W909_04585).
(4) UDP-2,3-bis(3-hydroxytetradecanoyl)glucosamine => Lipid X. Reaction R04549.
(5) UDP-2,3-bis(3-hydroxytetradecanoyl)glucosamine + Lipid X => Lipid A disaccharide. UDP-2,3-bis(3-hydroxytetradecanoyl)glucosamine + Lipid X <=> UDP + Lipid A disaccharide (R04606, EC 2.4.1.182). Catalysed by lipid-A-disaccharide synthase: lpxB (W909_04600).
(6) Lipid A disaccharide => 2,3,2'3'-Tetrakis(3-hydroxytetradecanoyl)-D-glucosaminyl-1,6-beta-D-glucosamine 1,4'-bisphosphate. ATP + Lipid A disaccharide <=> ADP + 2,3,2'3'-Tetrakis(3-hydroxytetradecanoyl)-D-glucosaminyl-1,6-beta-D-glucosamine 1,4'-bisphosphate (R04657, EC 2.7.1.130). Catalysed by tetraacyldisaccharide 4'-kinase: lpxK (W909_08790).
(7) 2,3,2'3'-Tetrakis(3-hydroxytetradecanoyl)-D-glucosaminyl-1,6-beta-D-glucosamine 1,4'-bisphosphate => 3-Deoxy-D-manno-octulosonyl-lipid IV(A). Reaction R04658.
(8) 3-Deoxy-D-manno-octulosonyl-lipid IV(A) => KDO2-lipid IVA. Reaction R05074.
(9) KDO2-lipid IVA => Lauroyl-KDO2-lipid IV(A). Reaction R05146.
(10) Lauroyl-KDO2-lipid IV(A) => KDO2-lipid A. Tetradecanoyl-[acp] + Lauroyl-KDO2-lipid IV(A) <=> KDO2-lipid A + Acyl-carrier protein (R05075, EC 2.3.1.243). Catalysed by lauroyl-Kdo2-lipid IVA myristoyltransferase: W909_09150.

Further reactions:
  1-Dephospho-KDO2-lipid A => 1-PEtN-KDO2-lipid A. Phosphatidylethanolamine + 1-Dephospho-KDO2-lipid A <=> Diacylglycerol + 1-PEtN-KDO2-lipid A (R12202, EC 2.7.8.43). Catalysed by lipid A ethanolaminephosphotransferase: W909_18235.
  Undecaprenyl phosphate alpha-L-Ara4N + 2,3,2'3'-Tetrakis(3-hydroxytetradecanoyl)-D-glucosaminyl-1,6-beta-D-glucosamine 1,4'-bisphosphate => Lipid IIA. Undecaprenyl phosphate alpha-L-Ara4N + 2,3,2'3'-Tetrakis(3-hydroxytetradecanoyl)-D-glucosaminyl-1,6-beta-D-glucosamine 1,4'-bisphosphate <=> Lipid IIA + di-trans,poly-cis-Undecaprenyl phosphate (R09773, EC 2.4.2.43). Catalysed by 4-amino-4-deoxy-L-arabinose transferase: W909_20300.
  Lipid IIA => Lipid IIB. Palmitoylphosphatidylcholine + Lipid IIA <=> 2-Acyl-sn-glycero-3-phosphocholine + Lipid IIB (R12206, EC 2.3.1.251). Catalysed by lipid IVA palmitoyltransferase: W909_00845.
  2,3,2'3'-Tetrakis(3-hydroxytetradecanoyl)-D-glucosaminyl-1,6-beta-D-glucosamine 1,4'-bisphosphate => Lipid IVB. Palmitoylphosphatidylcholine + 2,3,2'3'-Tetrakis(3-hydroxytetradecanoyl)-D-glucosaminyl-1,6-beta-D-glucosamine 1,4'-bisphosphate <=> 2-Acyl-sn-glycero-3-phosphocholine + Lipid IVB (R12187, EC 2.3.1.251). Catalysed by lipid IVA palmitoyltransferase: W909_00845.
  Undecaprenyl phosphate alpha-L-Ara4N + Lipid IVB => Lipid IIB. Undecaprenyl phosphate alpha-L-Ara4N + Lipid IVB <=> Lipid IIB + di-trans,poly-cis-Undecaprenyl phosphate (R12207, EC 2.4.2.43). Catalysed by 4-amino-4-deoxy-L-arabinose transferase: W909_20300.
  Deacyl-lipid IVA => Deacyl-lipid IVB. Palmitoylphosphatidylcholine + Deacyl-lipid IVA <=> 2-Acyl-sn-glycero-3-phosphocholine + Deacyl-lipid IVB (R12200, EC 2.3.1.251). Catalysed by lipid IVA palmitoyltransferase: W909_00845.
  (9Z)-Hexadec-9-enoyl-KDO2-lipid IV(A) => Palmitoleoyl-myristoyl-KDO2-lipid A. Tetradecanoyl-[acp] + (9Z)-Hexadec-9-enoyl-KDO2-lipid IV(A) <=> Palmitoleoyl-myristoyl-KDO2-lipid A + Acyl-carrier protein (R12197, EC 2.3.1.243). Catalysed by lauroyl-Kdo2-lipid IVA myristoyltransferase: W909_09150.
  Undecaprenyl phosphate alpha-L-Ara4N + KDO2-lipid A => alpha-Kdo-(2->4)-alpha-Kdo-(2->6)-[4-P-L-Ara4N]-lipid A. KDO2-lipid A + Undecaprenyl phosphate alpha-L-Ara4N <=> alpha-Kdo-(2->4)-alpha-Kdo-(2->6)-[4-P-L-Ara4N]-lipid A + di-trans,poly-cis-Undecaprenyl phosphate (R09781, EC 2.4.2.43). Catalysed by 4-amino-4-deoxy-L-arabinose transferase: W909_20300.
  KDO2-lipid A => KDO2-lipid A 1-(2-aminoethyl diphosphate). Phosphatidylethanolamine + KDO2-lipid A <=> Diacylglycerol + KDO2-lipid A 1-(2-aminoethyl diphosphate) (R11555, EC 2.7.8.43). Catalysed by lipid A ethanolaminephosphotransferase: W909_18235.
  KDO2-lipid A 1-(2-aminoethyl diphosphate) => KDO2-lipid A 1,4'-bis(2-aminoethyl diphosphate). Phosphatidylethanolamine + KDO2-lipid A 1-(2-aminoethyl diphosphate) <=> Diacylglycerol + KDO2-lipid A 1,4'-bis(2-aminoethyl diphosphate) (R11557, EC 2.7.8.43). Catalysed by lipid A ethanolaminephosphotransferase: W909_18235.
  KDO2-lipid A => (S)-2-Hydroxymyristate-modified lipid A. KDO2-lipid A + 2-Oxoglutarate + Oxygen <=> (S)-2-Hydroxymyristate-modified lipid A + Succinate + CO2 (R12210, EC 1.14.11.-). Catalysed by beta-hydroxylase: W909_16370.
  KDO2-lipid A => C16-KDO2-lipid A. Palmitoylphosphatidylcholine + KDO2-lipid A <=> 2-Acyl-sn-glycero-3-phosphocholine + C16-KDO2-lipid A (R12211, EC 2.3.1.251). Catalysed by lipid IVA palmitoyltransferase: W909_00845.

Other genes on the map:
  W909_00755: glycosyl transferase family 1 [K02844; EC 2.4.1.-]

Modules complete in this genome:
  KDO2-lipid A biosynthesis, Raetz pathway, LpxL-LpxM type (M00060)
